Riboflavin biosynthesis in Cycloclasticus zancles 78-ME

Class: Cofactor biosynthesis. Proteins placed by automatic annotation (unreviewed entries).

Sub-pathway: 2-hydroxy-3-oxobutyl phosphate from D-ribulose 5-phosphate
Step 1 of 1: 3,4-dihydroxy-2-butanone-4-phosphate synthase (EC 4.1.99.12). Genes: ribB (CYCME_0872, S5TW29)
  D-ribulose 5-phosphate = (2S)-2-hydroxy-3-oxobutyl phosphate + formate + H(+) [RHEA:18457]

Sub-pathway: 5-amino-6-(D-ribitylamino)uracil from GTP
Step 2 of 4: diaminohydroxyphosphoribosylaminopyrimidine deaminase (EC 3.5.4.26); 5-amino-6-(5-phosphoribosylamino)uracil reductase (EC 1.1.1.193). Genes: ribD (CYCME_0870, S5T5X5)
  2,5-diamino-6-hydroxy-4-(5-phosphoribosylamino)-pyrimidine + H2O + H(+) = 5-amino-6-(5-phospho-D-ribosylamino)uracil + NH4(+) [RHEA:21868]
  5-amino-6-(5-phospho-D-ribitylamino)uracil + NADP(+) = 5-amino-6-(5-phospho-D-ribosylamino)uracil + NADPH + H(+) [RHEA:17845]

Sub-pathway: riboflavin from 2-hydroxy-3-oxobutyl phosphate and 5-amino-6-(D-ribitylamino)uracil
Step 1 of 2: 6,7-dimethyl-8-ribityllumazine synthase (EC 2.5.1.78). Genes: ribH (CYCME_0873, S5T6R5)
  (2S)-2-hydroxy-3-oxobutyl phosphate + 5-amino-6-(D-ribitylamino)uracil = 6,7-dimethyl-8-(1-D-ribityl)lumazine + phosphate + 2 H2O + H(+) [RHEA:26152]
